KBase model GCF_000021805.1: Glycerophospholipid metabolism
Organism: Rippkaea orientalis PCC 8801
84 reactions and 13 genes.
The model file names no subsystems; reactions are grouped by the subsystem or pathway that their identifiers have in BiGG, VMH, KEGG or MetaCyc, so a group may be only a fragment of its pathway.

- H2O + 1-Acyl-sn-glycero-3-phosphoethanolamine hexadec-9-enoyl ⇌ H+ + Glycerophosphoethanolamine + hexadecenoate in the cytosol. Lysophospholipase L1 (2-acylglycerophosphoethanolamine, n-C16:1) (periplasm) (EC 3.1.1.5), encoded by PCC8801_RS16645.
- H2O + 2-Acyl-sn-glycero-3-phosphoethanolamine dodecanoyl ⇌ H+ + Glycerophosphoethanolamine + ddca in the cytosol. Lysophospholipase L2 (2-acylglycerophosphoethanolamine, n-C12:0) (EC 3.1.1.5), encoded by PCC8801_RS16645.
- H2O + L-2-Lysophosphatidylethanolamine ⇌ H+ + Glycerophosphoethanolamine + octadecenoate in the cytosol. Lysophospholipase L1 (2-acylglycerophosphoethanolamine, n-C18:1) (periplasm) (EC 3.1.1.5), encoded by PCC8801_RS16645.
- H2O + 2-Acyl-sn-glycero-3-phosphoethanolamine (n-C16:0) ⇌ H+ + Palmitate + Glycerophosphoethanolamine in the cytosol. Lysophospholipase L2 (2-acylglycerophosphoethanolamine, n-C16:0) (EC 3.1.1.5), encoded by PCC8801_RS16645.
- H2O + 1-hexadecanoyl-sn-glycerol 3-phosphate ⇌ 2 H+ + Glycerol-3-phosphate + Palmitate in the cytosol. Lysophospholipase L1 (2-acylglycerophosphotidate, n-C16:0) (periplasm) (EC 3.1.1.5), encoded by PCC8801_RS16645.
- H2O + 2-dodecanoyl-sn-glycerol 3-phosphate ⇌ 2 H+ + Glycerol-3-phosphate + ddca in the cytosol. Lysophospholipase L2 (2-acylglycerophosphotidate, n-C12:0) (EC 3.1.1.5), encoded by PCC8801_RS16645.
- H2O + 1-dodecanoyl-sn-glycerol 3-phosphate ⇌ H+ + Glycerol-3-phosphate + ddca in the cytosol. Lysophospholipase L1 (2-acylglycerophosphotidate, n-C12:0) (periplasm) (EC 3.1.1.5), encoded by PCC8801_RS16645.
- H2O + 2-octadec-11-enoyl-sn-glycerol 3-phosphate ⇌ 2 H+ + Glycerol-3-phosphate + octadecenoate in the cytosol. Lysophospholipase L2 (2-acylglycerophosphotidate, n-C18:1) (EC 3.1.1.5), encoded by PCC8801_RS16645.
- H2O + Glycerophosphoglycerol ⇌ H+ + Glycerol-3-phosphate + Glycerol in the cytosol. Glycerophosphodiester phosphodiesterase (Glycerophosphoglycerol) (EC 3.1.4.46), encoded by PCC8801_RS20510 and PCC8801_RS19640 and PCC8801_RS05265 and PCC8801_RS05445.
- H2O + 1-octadec-11-enoyl-sn-glycerol 3-phosphate ⇌ 2 H+ + Glycerol-3-phosphate + octadecenoate in the cytosol. Lysophospholipase L1 (2-acylglycerophosphotidate, n-C18:1) (periplasm) (EC 3.1.1.5), encoded by PCC8801_RS16645.
- NADP + Glycerol-3-phosphate ⇌ NADPH + H+ + Glycerone-phosphate in the cytosol. sn-Glycerol-3-phosphate:NADP+ 2-oxidoreductase (EC 1.1.1.94), encoded by PCC8801_RS20210. KEGG R00844.
- NAD + Glycerol-3-phosphate ⇌ NADH + H+ + Glycerone-phosphate in the cytosol. sn-Glycerol-3-phosphate:NAD+ 2-oxidoreductase (EC 1.1.1.8, 1.1.1.94), encoded by PCC8801_RS20210. KEGG R00842.
- H+ + Glycerol-3-phosphate + Octadecanoyl-ACP → ACP + 1-octadecanoyl-sn-glycerol 3-phosphate in the cytosol. glycerol-3-phosphate acyltransferase (C18:0) (EC 2.3.1.15), encoded by PCC8801_RS13785 and PCC8801_RS08805.
- H2O + 1-octadecanoyl-sn-glycerol 3-phosphate ⇌ H+ + Glycerol-3-phosphate + ocdca in the cytosol. Lysophospholipase L1 (2-acylglycerophosphotidate, n-C18:0) (periplasm) (EC 3.1.1.5), encoded by PCC8801_RS16645.
- Glycerol-3-phosphate + CDP-1,2-dihexadecanoylglycerol ⇌ CMP + Phosphatidylglycerophosphate dihexadecanoyl in the cytosol. Phosphatidylglycerol synthase (n-C16:0) (EC 2.7.8.5), encoded by PCC8801_RS18700.
- Glycerol-3-phosphate + CDP-1,2-dioctadec-11-enoylglycerol ⇌ CMP + Phosphatidylglycerophosphate dioctadec-11-enoyl in the cytosol. Phosphatidylglycerol synthase (n-C18:1) (EC 2.7.8.5), encoded by PCC8801_RS18700.
- H2O + 2-octadecanoyl-sn-glycerol 3-phosphate ⇌ 2 H+ + Glycerol-3-phosphate + ocdca in the cytosol. Lysophospholipase L2 (2-acylglycerophosphotidate, n-C18:0) (EC 3.1.1.5), encoded by PCC8801_RS16645.
- H2O + 2-hexadec-9-enoyl-sn-glycerol 3-phosphate ⇌ 2 H+ + Glycerol-3-phosphate + hexadecenoate in the cytosol. Lysophospholipase L2 (2-acylglycerophosphotidate, n-C16:1) (EC 3.1.1.5), encoded by PCC8801_RS16645.
- Glycerol-3-phosphate + Dodecanoyl-ACP → ACP + 1-dodecanoyl-sn-glycerol 3-phosphate in the cytosol. glycerol-3-phosphate acyltransferase (C12:0) (EC 2.3.1.15), encoded by PCC8801_RS13785 and PCC8801_RS08805.
- H+ + Dodecanoyl-ACP + 1-dodecanoyl-sn-glycerol 3-phosphate → ACP + 1,2-didodecanoyl-sn-glycerol 3-phosphate in the cytosol. 1-tetradecanoyl-sn-glycerol 3-phosphate O-acyltransferase (n-C12:0) (EC 2.3.1.51), encoded by PCC8801_RS06225 and PCC8801_RS20555.
- CTP + 1,2-didodecanoyl-sn-glycerol 3-phosphate ⇌ PPi + H+ + CDP-1,2-didodecanoylglycerol in the cytosol. CDP-diacylglycerol synthetase (n-C12:0) (EC 2.7.7.41), encoded by PCC8801_RS10900.
- Glycerol-3-phosphate + CDP-1,2-didodecanoylglycerol ⇌ CMP + Phosphatidylglycerophosphate didodecanoyl in the cytosol. Phosphatidylglycerol synthase (n-C12:0) (EC 2.7.8.5), encoded by PCC8801_RS18700.
- ATP + 1,2-Diacyl-sn-glycerol didodecanoyl ⇌ ADP + 1,2-didodecanoyl-sn-glycerol 3-phosphate in the cytosol. diacylglycerol kinase (n-C12:0) (EC 2.7.1.107), encoded by PCC8801_RS11080.
- Glycerol-3-phosphate + CDP-1,2-dioctadecanoylglycerol ⇌ CMP + Phosphatidylglycerophosphate dioctadecanoyl in the cytosol. Phosphatidylglycerol synthase (n-C18:0) (EC 2.7.8.5), encoded by PCC8801_RS18700.
- H2O + 2-hexadecanoyl-sn-glycerol 3-phosphate ⇌ 2 H+ + Glycerol-3-phosphate + Palmitate in the cytosol. Lysophospholipase L2 (2-acylglycerophosphotidate, n-C16:0) (EC 3.1.1.5), encoded by PCC8801_RS16645.
- Glycerol-3-phosphate + Myristoyl-ACP → ACP + 1-tetradecanoyl-sn-glycerol 3-phosphate in the cytosol. glycerol-3-phosphate acyltransferase (C14:0) (EC 2.3.1.15), encoded by PCC8801_RS13785 and PCC8801_RS08805.
- H+ + Myristoyl-ACP + 1-tetradecanoyl-sn-glycerol 3-phosphate → ACP + 1,2-ditetradecanoyl-sn-glycerol 3-phosphate in the cytosol. 1-tetradecanoyl-sn-glycerol 3-phosphate O-acyltransferase (n-C14:0) (EC 2.3.1.51), encoded by PCC8801_RS06225 and PCC8801_RS20555.
- CTP + 1,2-ditetradecanoyl-sn-glycerol 3-phosphate ⇌ PPi + H+ + CDP-1,2-ditetradecanoylglycerol in the cytosol. CDP-diacylglycerol synthetase (n-C14:0) (EC 2.7.7.41), encoded by PCC8801_RS10900.
- Glycerol-3-phosphate + CDP-1,2-ditetradecanoylglycerol ⇌ CMP + Phosphatidylglycerophosphate ditetradecanoyl in the cytosol. Phosphatidylglycerol synthase (n-C14:0) (EC 2.7.8.5), encoded by PCC8801_RS18700.
- ATP + 1,2-Diacyl-sn-glycerol ditetradecanoyl ⇌ ADP + 1,2-ditetradecanoyl-sn-glycerol 3-phosphate in the cytosol. diacylglycerol kinase (n-C14:0) (EC 2.7.1.107), encoded by PCC8801_RS11080.
- H2O + 1-tetradecanoyl-sn-glycerol 3-phosphate ⇌ H+ + Glycerol-3-phosphate + Myristic acid in the cytosol. Lysophospholipase L1 (2-acylglycerophosphotidate, n-C14:0) (periplasm) (EC 3.1.1.5), encoded by PCC8801_RS16645.
- 2 H+ + Glycerol-3-phosphate + Octadecenoyl-ACP → ACP + 1-octadec-11-enoyl-sn-glycerol 3-phosphate in the cytosol. glycerol-3-phosphate acyltransferase (C18:1) (EC 2.3.1.15), encoded by PCC8801_RS13785 and PCC8801_RS08805.
- H+ + Octadecenoyl-ACP + 1-octadec-11-enoyl-sn-glycerol 3-phosphate → ACP + 1,2-dioctadec-11-enoyl-sn-glycerol 3-phosphate in the cytosol. 1-octadec-7-enoyl-sn-glycerol 3-phosphate O-acyltransferase (n-C18:1) (EC 2.3.1.51), encoded by PCC8801_RS06225 and PCC8801_RS20555.
- ATP + 1,2-Diacyl-sn-glycerol dioctadec-11-enoyl ⇌ ADP + 1,2-dioctadec-11-enoyl-sn-glycerol 3-phosphate in the cytosol. diacylglycerol kinase (n-C18:1) (EC 2.7.1.107), encoded by PCC8801_RS11080.
- CTP + 1,2-dioctadec-11-enoyl-sn-glycerol 3-phosphate ⇌ PPi + H+ + CDP-1,2-dioctadec-11-enoylglycerol in the cytosol. CDP-diacylglycerol synthetase (n-C18:1) (EC 2.7.7.41), encoded by PCC8801_RS10900.
- Glycerol-3-phosphate + CDP-1,2-ditetradec-7-enoylglycerol ⇌ CMP + Phosphatidylglycerophosphate ditetradec-7-enoyl in the cytosol. Phosphatidylglycerol synthase (n-C14:1) (EC 2.7.8.5), encoded by PCC8801_RS18700.
- H2O + Glycerophosphoethanolamine ⇌ H+ + Glycerol-3-phosphate + Aminoethanol in the cytosol. sn-Glycero-3-phosphoethanolamine glycerophosphohydrolase (EC 3.1.4.2, 3.1.4.46), encoded by PCC8801_RS05265 and PCC8801_RS05445 and PCC8801_RS20510 and PCC8801_RS19640. KEGG R01470.
- H2O + 2-tetradecanoyl-sn-glycerol 3-phosphate ⇌ 2 H+ + Glycerol-3-phosphate + Myristic acid in the cytosol. Lysophospholipase L2 (2-acylglycerophosphotidate, n-C14:0) (EC 3.1.1.5), encoded by PCC8801_RS16645.
- 2 H+ + Glycerol-3-phosphate + Tetradecenoyl-ACP → ACP + 1-tetradec-7-enoyl-sn-glycerol 3-phosphate in the cytosol. glycerol-3-phosphate acyltransferase (C14:1) (EC 2.3.1.15), encoded by PCC8801_RS13785 and PCC8801_RS08805.
- H2O + 1-tetradec-7-enoyl-sn-glycerol 3-phosphate → 2 H+ + Glycerol-3-phosphate + tetradecenoate in the cytosol. Lysophospholipase L1 (2-acylglycerophosphotidate, n-C14:1) (periplasm) (EC 3.1.1.5), encoded by PCC8801_RS16645.
- 2 H+ + Glycerol-3-phosphate + Hexadecenoyl-ACP → ACP + 1-hexadec-9-enoyl-sn-glycerol 3-phosphate in the cytosol. glycerol-3-phosphate acyltransferase (C16:1) (EC 2.3.1.15), encoded by PCC8801_RS13785 and PCC8801_RS08805.
- H+ + Hexadecenoyl-ACP + 1-hexadec-9-enoyl-sn-glycerol 3-phosphate → ACP + 1,2-dihexadec-9-enoyl-sn-glycerol 3-phosphate in the cytosol. 1-hexadec-7-enoyl-sn-glycerol 3-phosphate O-acyltransferase (n-C16:1) (EC 2.3.1.51), encoded by PCC8801_RS06225 and PCC8801_RS20555.
- CTP + 1,2-dihexadec-9-enoyl-sn-glycerol 3-phosphate ⇌ PPi + H+ + CDP-1,2-dihexadec-9-enoylglycerol in the cytosol. CDP-diacylglycerol synthetase (n-C16:1) (EC 2.7.7.41), encoded by PCC8801_RS10900.
- Glycerol-3-phosphate + CDP-1,2-dihexadec-9-enoylglycerol ⇌ CMP + Phosphatidylglycerophosphate dihexadec-9-enoyl in the cytosol. Phosphatidylglycerol synthase (n-C16:1) (EC 2.7.8.5), encoded by PCC8801_RS18700.
- ATP + 1,2-Diacyl-sn-glycerol dihexadec-9-enoyl ⇌ ADP + 1,2-dihexadec-9-enoyl-sn-glycerol 3-phosphate in the cytosol. diacylglycerol kinase (n-C16:1) (EC 2.7.1.107), encoded by PCC8801_RS11080.
- H2O + 1-hexadec-9-enoyl-sn-glycerol 3-phosphate ⇌ 2 H+ + Glycerol-3-phosphate + hexadecenoate in the cytosol. Lysophospholipase L1 (2-acylglycerophosphotidate, n-C16:1) (periplasm) (EC 3.1.1.5), encoded by PCC8801_RS16645.
- 2 H+ + Glycerol-3-phosphate + Palmitoyl-ACP → ACP + 1-hexadecanoyl-sn-glycerol 3-phosphate in the cytosol. glycerol-3-phosphate acyltransferase (C16:0) (EC 2.3.1.15), encoded by PCC8801_RS13785 and PCC8801_RS08805.
- H+ + Palmitoyl-ACP + 1-hexadecanoyl-sn-glycerol 3-phosphate → ACP + 1,2-dihexadecanoyl-sn-glycerol 3-phosphate in the cytosol. 1-hexadecanoyl-sn-glycerol 3-phosphate O-acyltransferase (n-C16:0) (EC 2.3.1.51), encoded by PCC8801_RS06225 and PCC8801_RS20555.
- ATP + 1,2-Diacyl-sn-glycerol dihexadecanoyl ⇌ ADP + 1,2-dihexadecanoyl-sn-glycerol 3-phosphate in the cytosol. diacylglycerol kinase (n-C16:0) (EC 2.7.1.107), encoded by PCC8801_RS11080.
- CTP + 1,2-dihexadecanoyl-sn-glycerol 3-phosphate ⇌ PPi + H+ + CDP-1,2-dihexadecanoylglycerol in the cytosol. CDP-diacylglycerol synthetase (n-C16:0) (EC 2.7.7.41), encoded by PCC8801_RS10900.
- H2O + 1-Acyl-sn-glycero-3-phosphoglycerol hexadec-9-enoyl ⇌ H+ + Glycerophosphoglycerol + hexadecenoate in the cytosol. Lysophospholipase L1 (2-acylglycerophosphoglycerol, n-C16:1) (periplasm) (EC 3.1.1.5), encoded by PCC8801_RS16645.
- H2O + 2-Acyl-sn-glycero-3-phosphoglycerol dodecanoyl ⇌ H+ + ddca + Glycerophosphoglycerol in the cytosol. Lysophospholipase L2 (2-acylglycerophosphoglycerol, n-C12:0) (EC 3.1.1.5), encoded by PCC8801_RS16645.
- H2O + 1-Acyl-sn-glycero-3-phosphoethanolamine dodecanoyl ⇌ H+ + Glycerophosphoethanolamine + ddca in the cytosol. Lysophospholipase L1 (2-acylglycerophosphoethanolamine, n-C12:0) (periplasm) (EC 3.1.1.5), encoded by PCC8801_RS16645.
- H2O + 2-Acyl-sn-glycero-3-phosphoethanolamine octadec-11-enoyl ⇌ H+ + Glycerophosphoethanolamine + octadecenoate in the cytosol. Lysophospholipase L2 (2-acylglycerophosphoethanolamine, n-C18:1) (EC 3.1.1.5), encoded by PCC8801_RS16645.
- H2O + 2-Acyl-sn-glycero-3-phosphoethanolamine tetradecanoyl ⇌ H+ + Glycerophosphoethanolamine + Myristic acid in the cytosol. Lysophospholipase L2 (2-acylglycerophosphoethanolamine, n-C14:0) (EC 3.1.1.5), encoded by PCC8801_RS16645.
- H2O + 2-Acyl-sn-glycero-3-phosphoethanolamine (n-C18:0) ⇌ H+ + Glycerophosphoethanolamine + ocdca in the cytosol. Lysophospholipase L2 (2-acylglycerophosphoethanolamine, n-C18:0) (EC 3.1.1.5), encoded by PCC8801_RS16645.
- H2O + 1-Acyl-sn-glycero-3-phosphoethanolamine tetradecanoyl ⇌ H+ + Glycerophosphoethanolamine + Myristic acid in the cytosol. Lysophospholipase L1 (2-acylglycerophosphoethanolamine, n-C14:0) (periplasm) (EC 3.1.1.5), encoded by PCC8801_RS16645.
- H2O + 1-Acyl-sn-glycero-3-phosphoethanolamine hexadecanoyl ⇌ H+ + Palmitate + Glycerophosphoethanolamine in the cytosol. Lysophospholipase L1 (2-acylglycerophosphoethanolamine, n-C16:0) (periplasm) (EC 3.1.1.5), encoded by PCC8801_RS16645.
- H2O + 1-Acyl-sn-glycero-3-phosphoglycerol hexadecanoyl ⇌ H+ + Palmitate + Glycerophosphoglycerol in the cytosol. Lysophospholipase L1 (2-acylglycerophosphoglycerol, n-C16:0) (periplasm) (EC 3.1.1.5), encoded by PCC8801_RS16645.
- H2O + 2-Acyl-sn-glycero-3-phosphoglycerol hexadecanoyl ⇌ H+ + Palmitate + Glycerophosphoglycerol in the cytosol. Lysophospholipase L2 (2-acylglycerophosphoglycerol, n-C16:0) (EC 3.1.1.5), encoded by PCC8801_RS16645.
- H2O + 1-Acyl-sn-glycero-3-phosphoglycerol octadecanoyl ⇌ H+ + ocdca + Glycerophosphoglycerol in the cytosol. Lysophospholipase L1 (2-acylglycerophosphoglycerol, n-C18:0) (periplasm) (EC 3.1.1.5), encoded by PCC8801_RS16645.
- H2O + 2-Acyl-sn-glycero-3-phosphoglycerol octadecanoyl ⇌ H+ + ocdca + Glycerophosphoglycerol in the cytosol. Lysophospholipase L2 (2-acylglycerophosphoglycerol, n-C18:0) (EC 3.1.1.5), encoded by PCC8801_RS16645.
- H+ + ocdca + 1-Acyl-sn-glycero-3-phosphoglycerol octadecanoyl → H2O + Phosphatidylglycerol dioctadecanoyl in the cytosol. Phospholipase A2 (phosphatidylglycerol, n-C18:0) (periplasm) (EC 3.1.1.4), no gene assigned.
- 3 H+ + ocdca + L-2-Lysophosphatidylethanolamine → H2O + phosphatidylethanolamine dioctadecanoyl in the cytosol. Phospholipase A2 (phosphatidylethanolamine, n-C18:0) (periplasm) (EC 3.1.1.4), no gene assigned.
- H2O + 1-Acyl-sn-glycero-3-phosphoglycerol tetradec-7-enoyl ⇌ H+ + Glycerophosphoglycerol + tetradecenoate in the cytosol. Lysophospholipase L1 (2-acylglycerophosphoglycerol, n-C14:1) (periplasm) (EC 3.1.1.5), encoded by PCC8801_RS16645.
- H2O + 2-Acyl-sn-glycero-3-phosphoglycerol tetradecanoyl ⇌ H+ + Glycerophosphoglycerol + Myristic acid in the cytosol. Lysophospholipase L2 (2-acylglycerophosphoglycerol, n-C14:0) (EC 3.1.1.5), encoded by PCC8801_RS16645.
- H2O + 2-Acyl-sn-glycero-3-phosphoglycerol octadec-11-enoyl ⇌ H+ + Glycerophosphoglycerol + octadecenoate in the cytosol. Lysophospholipase L2 (2-acylglycerophosphoglycerol, n-C18:1) (EC 3.1.1.5), encoded by PCC8801_RS16645.
- H2O + 1-Acyl-sn-glycero-3-phosphoglycerol dodecanoyl ⇌ H+ + ddca + Glycerophosphoglycerol in the cytosol. Lysophospholipase L1 (2-acylglycerophosphoglycerol, n-C12:0) (periplasm) (EC 3.1.1.5), encoded by PCC8801_RS16645.
- H2O + 1-Acyl-sn-glycero-3-phosphoglycerol tetradecanoyl ⇌ H+ + Glycerophosphoglycerol + Myristic acid in the cytosol. Lysophospholipase L1 (2-acylglycerophosphoglycerol, n-C14:0) (periplasm) (EC 3.1.1.5), encoded by PCC8801_RS16645.
- H2O + 1-Acyl-sn-glycero-3-phosphoglycerol octadec-11-enoyl ⇌ H+ + Glycerophosphoglycerol + octadecenoate in the cytosol. Lysophospholipase L1 (2-acylglycerophosphoglycerol, n-C18:1) (periplasm) (EC 3.1.1.5), encoded by PCC8801_RS16645.
- H2O + 2-Acyl-sn-glycero-3-phosphoglycerol hexadec-9-enoyl ⇌ H+ + Glycerophosphoglycerol + hexadecenoate in the cytosol. Lysophospholipase L2 (2-acylglycerophosphoglycerol, n-C16:1) (EC 3.1.1.5), encoded by PCC8801_RS16645.
- H2O + 2-Acyl-sn-glycero-3-phosphoethanolamine hexadec-9-enoyl ⇌ H+ + Glycerophosphoethanolamine + hexadecenoate in the cytosol. Lysophospholipase L2 (2-acylglycerophosphoethanolamine, n-C16:1) (EC 3.1.1.5), encoded by PCC8801_RS16645.
- H2O + 1-Acyl-sn-glycero-3-phosphoethanolamine tetradec-7-enoyl ⇌ H+ + Glycerophosphoethanolamine + tetradecenoate in the cytosol. Lysophospholipase L1 (2-acylglycerophosphoethanolamine, n-C14:1) (periplasm) (EC 3.1.1.5), encoded by PCC8801_RS16645.
- H+ + Tetradecenoyl-ACP + 1-tetradec-7-enoyl-sn-glycerol 3-phosphate → ACP + 1,2-ditetradec-7-enoyl-sn-glycerol 3-phosphate in the cytosol. 1-tetradec-7-enoyl-sn-glycerol 3-phosphate O-acyltransferase (n-C14:1) (EC 2.3.1.51), encoded by PCC8801_RS06225 and PCC8801_RS20555.
- ATP + 1,2-Diacyl-sn-glycerol ditetradec-7-enoyl ⇌ ADP + 1,2-ditetradec-7-enoyl-sn-glycerol 3-phosphate in the cytosol. diacylglycerol kinase (n-C14:1) (EC 2.7.1.107), encoded by PCC8801_RS11080.
- CTP + 1,2-ditetradec-7-enoyl-sn-glycerol 3-phosphate ⇌ PPi + H+ + CDP-1,2-ditetradec-7-enoylglycerol in the cytosol. CDP-diacylglycerol synthetase (n-C14:1) (EC 2.7.7.41), encoded by PCC8801_RS10900.
- 2 H+ + Octadecanoyl-ACP + 1-octadecanoyl-sn-glycerol 3-phosphate → ACP + 1,2-dioctadecanoyl-sn-glycerol 3-phosphate in the cytosol. 1-octadecanoyl-sn-glycerol 3-phosphate O-acyltransferase (n-C18:0) (EC 2.3.1.51), encoded by PCC8801_RS06225 and PCC8801_RS20555.
- CTP + 1,2-dioctadecanoyl-sn-glycerol 3-phosphate ⇌ PPi + H+ + CDP-1,2-dioctadecanoylglycerol in the cytosol. CDP-diacylglycerol synthetase (n-C18:0) (EC 2.7.7.41), encoded by PCC8801_RS10900.
- ATP + 1,2-Diacyl-sn-glycerol dioctadecanoyl ⇌ ADP + 1,2-dioctadecanoyl-sn-glycerol 3-phosphate in the cytosol. diacylglycerol kinase (n-C18:0) (EC 2.7.1.107), encoded by PCC8801_RS11080.
- H2O + Glycerophosphocholine → H+ + Glycerol-3-phosphate + Choline in the cytosol. sn-Glycero-3-phosphocholine glycerophosphohydrolase (EC 3.1.4.2, 3.1.4.46), encoded by PCC8801_RS05265 and PCC8801_RS19640 and PCC8801_RS20510 and PCC8801_RS05445. KEGG R01030.
- H2O + 2-Acyl-sn-glycero-3-phosphoglycerol tetradec-7-enoyl → H+ + Glycerophosphoglycerol + tetradecenoate in the cytosol. Lysophospholipase L2 (2-acylglycerophosphoglycerol, n-C14:1) (EC 3.1.1.5), encoded by PCC8801_RS16645.
- H2O + 2-Acyl-sn-glycero-3-phosphoethanolamine tetradec-7-enoyl → H+ + Glycerophosphoethanolamine + tetradecenoate in the cytosol. Lysophospholipase L2 (2-acylglycerophosphoethanolamine, n-C14:1) (EC 3.1.1.5), encoded by PCC8801_RS16645.
- H2O + H+ + L-2-Lysophosphatidylethanolamine → Glycerophosphoethanolamine + ocdca in the cytosol. Lysophospholipase L1 (2-acylglycerophosphoethanolamine, n-C18:0) (periplasm) (EC 3.1.1.5), encoded by PCC8801_RS16645.
- H2O + 2-tetradec-7-enoyl-sn-glycerol 3-phosphate → 2 H+ + Glycerol-3-phosphate + tetradecenoate in the cytosol. Lysophospholipase L2 (2-acylglycerophosphotidate, n-C14:1) (EC 3.1.1.5), encoded by PCC8801_RS16645.